One subsystem of EMBL GEMs Photobacterium jeanii R 40508, a genome-scale metabolic model of Photobacterium jeanii R 40508: 81 reactions and 79 genes.
The model file names no subsystems; reactions are grouped by the subsystem or pathway that their identifiers have in BiGG, VMH, KEGG or MetaCyc, so a group may be only a fragment of its pathway.

- D-Ribulose 5-phosphate <-> D-Arabinose 5-phosphate in the cytosol. Arabinose-5-phosphate isomerase (EC 5.3.1.13), encoded by WP_068330886.1.
- 1,4-alpha-D-glucan -> Maltohexaose in the cytosol. Alpha-amylase, no gene assigned.
- Maltose + Maltohexaose -> D-Glucose + Maltoheptaose in the cytosol. Amylomaltase (maltohexaose) (EC 2.4.1.25), encoded by WP_068333398.1.
- Maltoheptaose + Phosphate <-> D-Glucose 1-phosphate + Maltohexaose in the cytosol. Maltodextrin phosphorylase (maltoheptaose) (EC 2.4.1.1), encoded by WP_068333402.1.
- Maltopentaose + Phosphate <-> D-Glucose 1-phosphate + Maltotetraose in the cytosol. Maltodextrin phosphorylase (maltopentaose) (EC 2.4.1.1), encoded by WP_068333402.1.
- Maltohexaose + Phosphate <-> D-Glucose 1-phosphate + Maltopentaose in the cytosol. Maltodextrin phosphorylase (maltohexaose) (EC 2.4.1.1), encoded by WP_068333402.1.
- D-Glucose 1-phosphate <-> D-Glucose 6-phosphate in the cytosol. Phosphoglucomutase (EC 5.4.2.5), encoded by WP_068328063.1 or WP_068329294.1 or WP_068330934.1 or WP_068334704.1.
- Alpha-D-Galactose 1-phosphate + UDPglucose <-> D-Glucose 1-phosphate + UDPgalactose in the cytosol. UDPglucose--hexose-1-phosphate uridylyltransferase (EC 2.7.7.12), encoded by WP_068328456.1.
- UDPglucose <-> UDPgalactose in the cytosol. UDPglucose 4-epimerase (EC 5.1.3.2), encoded by WP_068328459.1 or WP_068336928.1.
- Maltose + Maltopentaose -> D-Glucose + Maltohexaose in the cytosol. Amylomaltase (maltopentaose) (EC 2.4.1.25), encoded by WP_068333398.1.
- H2O + Maltopentaose -> D-Glucose + Maltotetraose in the cytosol. Maltodextrin glucosidase (maltopentaose) (EC 3.2.1.74), no gene assigned.
- Maltose + Maltotetraose -> D-Glucose + Maltopentaose in the cytosol. Amylomaltase (maltotetraose) (EC 2.4.1.25), encoded by WP_068333398.1.
- H2O + Maltotetraose -> D-Glucose + Maltotriose in the cytosol. Maltodextrin glucosidase (maltotetraose), no gene assigned.
- Maltose + Maltotriose -> D-Glucose + Maltotetraose in the cytosol. Amylomaltase (maltotriose) (EC 2.4.1.25), encoded by WP_068333398.1.
- H2O + Maltotriose -> D-Glucose + Maltose in the cytosol. Maltodextrin glucosidase (maltotriose) (EC 3.2.1.20), no gene assigned.
- Arbutin 6-phosphate + H2O -> D-Glucose 6-phosphate + Hydroquinone in the cytosol. Arbutin 6-phosphate glucohydrolase (EC 3.2.1.86), encoded by WP_068326606.1.
- N-acetylmuramate 6-phosphate + H2O -> N-Acetyl-D-glucosamine 6-phosphate + D-Lactate in the cytosol. N-acetylmuramate 6-phosphate hydrolase (EC 4.2.1.126), encoded by WP_068335764.1.
- N-Acetyl-D-glucosamine 6-phosphate + H2O -> Acetate + D-Glucosamine 6-phosphate in the cytosol. N-acetylglucosamine-6-phosphate deacetylase (EC 3.5.1.25), encoded by WP_068329323.1 or WP_084406482.1.
- D-Glucosamine 6-phosphate + H2O -> D-Fructose 6-phosphate + Ammonium in the cytosol. Glucosamine-6-phosphate deaminase (EC 3.5.99.6), encoded by WP_068329322.1 or WP_068333536.1.
- D-Fructose 6-phosphate + H2O -> D-Fructose + Phosphate in the cytosol. D-fructose 6-phosphate phosphatase, encoded by WP_068333689.1.
- ATP + D-Fructose -> ADP + D-Fructose 6-phosphate + H+ in the cytosol. Hexokinase (D-fructose:ATP) (EC 2.7.1.4), encoded by WP_068335152.1 or WP_068336105.1.
- D-Mannose 6-phosphate <-> D-Fructose 6-phosphate in the cytosol. Mannose-6-phosphate isomerase (EC 5.3.1.8), encoded by WP_068331764.1 or WP_084406735.1.
- Methanol + NAD+ <-> Formaldehyde + H+ + NADH in the cytosol. Alcohol dehydrogenase (methanol) (EC 1.1.1.244), encoded by WP_068326755.1.
- D-Glyceraldehyde + H+ + NADH <-> Glycerol + NAD+ in the cytosol. Alcohol dehydrogenase (glycerol) (EC 1.1.1.72), encoded by WP_068331255.1.
- ATP + Glycerol -> ADP + Glycerol 3-phosphate + H+ in the cytosol. Glycerol kinase (EC 2.7.1.30), encoded by WP_068330536.1.
- Glycerol 3-phosphate + NADP+ <-> Dihydroxyacetone phosphate + H+ + NADPH in the cytosol. Glycerol-3-phosphate dehydrogenase (NADP) (EC 1.1.1.94), encoded by WP_068330524.1.
- D-Tagatose 1,6-biphosphate <-> Dihydroxyacetone phosphate + Glyceraldehyde 3-phosphate in the cytosol. Tagatose-bisphosphate aldolase (EC 4.1.2.40), encoded by WP_068333500.1 and WP_068333539.1.
- Glycerol 3-phosphate + H2O -> Glycerol + Phosphate in the cytosol. Glycerol-3-phosphatase (EC 3.1.3.21), encoded by WP_068333689.1.
- H2O + NADP+ + Propanal -> 2 H+ + NADPH + Propionate (n-C3:0) in the cytosol. Aldehyde dehydrogenase (propanal, NADP), encoded by WP_068335466.1.
- ATP + CoA + Propionate (n-C3:0) -> ADP + Phosphate + Propanoyl-CoA in the cytosol. Acetate-CoA ligase (ADP-forming) (EC 6.2.1.13), encoded by WP_068330685.1.
- H2O + Oxaloacetate + Propanoyl-CoA -> 2-Methylcitrate + CoA + H+ in the cytosol. 2-methylcitrate synthase (EC 2.3.3.5), encoded by WP_068327163.1.
- 2-Methylcitrate -> Cis-2-Methylaconitate + H2O in the cytosol. 2-methylcitrate dehydratase (EC 4.2.1.79), encoded by WP_068327166.1.
- Cis-2-Methylaconitate + H2O <-> Methylisocitrate in the cytosol. 2-methylisocitrate dehydratase (EC 4.2.1.99), encoded by WP_068330856.1.
- Methylisocitrate <-> Pyruvate + Succinate in the cytosol. Methylisocitrate lyase (EC 4.1.3.30), encoded by WP_068327159.1.
- Succinyl-CoA + 3-Methylbutanoic acid <-> Succinate + Isovaleryl-CoA in the cytosol. 3-oxoacid CoA-transferase (Succinyl-CoA: 3-methylbutanoate), encoded by WP_068326669.1.
- 4-Methyl-2-oxopentanoate + CoA + Ferredoxin (oxidized form 4:2) <-> CO2 + H+ + Isovaleryl-CoA + Ferredoxin (reduced form 4:2) in the cytosol. 4-methyl-2-oxopentaoate dehydrogenase (ferredoxin), no gene assigned.
- Phosphate + Propanoyl-CoA -> CoA + Propanoyl phosphate in the cytosol. Phosphate acetyltransferase (EC 2.3.1.8), encoded by WP_068329859.1.
- ADP + Propanoyl phosphate <-> ATP + Propionate (n-C3:0) in the cytosol. Propionate kinase (EC 2.7.2.15), no gene assigned.
- D Arabinose <-> D-Ribulose in the cytosol. L-fucose isomerase (EC 5.3.1.3), encoded by WP_068334416.1.
- L-Arginine + H2O -> L-Citrulline + Ammonium in the cytosol. Arginine deiminase (EC 3.5.3.6), encoded by WP_068326564.1.
- H2O + 6pgg c -> D-Glucose 6-phosphate + D-Glucose in the cytosol. 6-phospho-beta-glucosidase, encoded by WP_068326606.1.
- H2O + Cyclic diguanosine monophosphate -> H+ + 5-Phosphoguanylyl(3->5)guanosine in the cytosol. 3,5-cyclic-nucleotide phosphodiesterase, encoded by WP_068326793.1 or WP_068327336.1 or WP_068328740.1 or WP_068329144.1 or WP_068330879.1 or WP_068331049.1 or WP_068334738.1 or WP_068334741.1.
- 2,3-diaminopropionate + H2O -> 2 Ammonium + Pyruvate in the cytosol. 2,3-diaminopropionate amonnia lyase (EC 4.3.1.15), encoded by WP_068337020.1.
- Diacetylchitobiose-6-phosphate + H2O -> N-Acetyl-D-glucosamine + N-Acetyl-D-glucosamine 6-phosphate in the cytosol. Diacetylchitobiose-6-phosphate hydrolase, no gene assigned.
- 2-Dehydro-3-deoxy-D-gluconate + ATP -> 2-Dehydro-3-deoxy-D-gluconate 6-phosphate + ADP + H+ in the cytosol. 2-dehydro-3-deoxygluconokinase (EC 2.7.1.45), encoded by WP_068332283.1.
- Butanoyl-CoA + FAD + H2O + NAD+ -> Acetoacetyl-CoA + FADH2 + H+ + NADH in the cytosol. Fatty acid oxidation (Butanoyl-CoA ), encoded by WP_068330082.1 and WP_068334218.1.
- H2O + Sucrose 6-phosphate -> D-Fructose + D-Glucose 6-phosphate in the cytosol. Beta-fructofuranosidase (EC 3.2.1.26), encoded by WP_068336099.1.
- ATP + D-Fructose 1-phosphate -> ADP + D-Fructose 1,6-bisphosphate + H+ in the cytosol. Fructose-1-phosphate kinase (EC 2.7.1.56), encoded by WP_068326994.1.
- Glycerol 2-phosphate + H2O -> Glycerol + Phosphate in the cytosol. Glycerol-2-phosphate phosphatase (EC 3.1.3.19), encoded by WP_068331203.1.
- Glycerol 2-phosphate + H2O -> Glycerol + Phosphate in the periplasm. Glycerol 2-phosphate phosphatase (periplasmic) (EC 3.1.3.19), encoded by WP_068330852.1.
- Beta D-Galactose -> D-Galactose in the periplasm. Aldose-1-epimerase (EC 5.1.3.3), encoded by WP_068328451.1 or WP_068333882.1.
- H2O + Melibiose -> D-Galactose + D-Glucose in the cytosol. A-galactosidase (melibiose) (EC 3.2.1.22), encoded by WP_068332829.1 or WP_068333124.1.
- ATP + D-Galactose <-> ADP + Alpha-D-Galactose 1-phosphate + H+ in the cytosol. Galactokinase (EC 2.7.1.6), encoded by WP_068328454.1.
- Galactitol 1-phosphate + NAD+ <-> H+ + NADH + D-Tagatose 6-phosphate in the cytosol. Galactitol-1-phosphate dehydrogenase (EC 1.1.1.251, 1.1.1.), no gene assigned.
- ATP + D-Tagatose 6-phosphate -> ADP + H+ + D-Tagatose 1,6-biphosphate in the cytosol. Phosphofructokinase (EC 2.7.1.56), encoded by WP_068326994.1 or WP_068330529.1.
- H+ + Hydroxypyruvate + NADH -> (R)-Glycerate + NAD+ in the cytosol. Hydroxypyruvate reductase (NADH) (EC 1.1.1.81), encoded by WP_068330665.1.
- H+ + Hydroxypyruvate + NADPH -> (R)-Glycerate + NADP+ in the cytosol. Hydroxypyruvate reductase (NADPH) (EC 1.1.1.81), encoded by WP_068330665.1.
- Myo-Inositol + NADP+ <-> H+ + NADPH + 2-Inosose in the cytosol. Ketoinositol reductase, no gene assigned.
- H2O + Lactose -> D-Galactose + D-Glucose in the cytosol. B-galactosidase (EC 3.2.1.23), encoded by WP_068328490.1 or WP_068332486.1.
- H2O + L-Lactaldehyde + NAD+ -> 2 H+ + L-Lactate + NADH in the cytosol. Lactaldehyde dehydrogenase (EC 1.2.1.22), encoded by WP_068329124.1 or WP_068335466.1.
- H+ + L-Lactaldehyde + NADH <-> (S)-Propane-1,2-diol + NAD+ in the cytosol. Lacaldehyde reductase (S-propane-1,2-diol forming) (EC 1.1.1.77), encoded by WP_068332184.1.
- 2-Oxobutanoate + CoA -> Formate + Propanoyl-CoA in the cytosol. 2-Oxobutanoate formate lyase (EC 2.3.1.54), encoded by WP_068329781.1 or WP_068330972.1 or (WP_068329781.1 and WP_068329793.1) or (WP_068333566.1 and WP_068333569.1) or (WP_068329781.1 and WP_068329793.1 and WP_068330972.1).
- 2-Phosphoglycolate + H2O -> Glycolate + Phosphate in the cytosol. Phosphoglycolate phosphatase (EC 3.1.3.18), encoded by WP_068328151.1 or WP_068330571.1 or WP_068335260.1.
- D-Mannose 1-phosphate <-> D-Mannose 6-phosphate in the cytosol. Phosphomannomutase (EC 5.4.2.8), encoded by WP_068330934.1 or WP_068331764.1 or WP_068335281.1.
- H2O + D-Mannose 6-phosphate -> D-Mannose + Phosphate in the cytosol. Mannose 6-phosphate phosphatase, encoded by WP_068333689.1.
- ATP + D-Mannose -> ADP + H+ + D-Mannose 6-phosphate in the cytosol. Hexokinase (D-mannose:ATP) (EC 2.7.1.7), encoded by WP_068335152.1.
- Alpha-D-Ribose 1-phosphate <-> Alpha-D-Ribose 5-phosphate in the cytosol. Phosphopentomutase (EC 5.4.2, 5.4.2.2, 5.4.2.7), encoded by WP_068330934.1 or WP_068331071.1 or WP_068335281.1.
- H2O + Alpha-D-Ribose 5-phosphate -> Phosphate + D-Ribose in the cytosol. Ribose 5-phosphate phosphatase, encoded by WP_068333689.1.
- ATP + D-Ribose -> ADP + H+ + Alpha-D-Ribose 5-phosphate in the cytosol. Ribokinase (EC 2.7.1.15), encoded by WP_068335392.1.
- 2-Deoxy-D-ribose 1-phosphate <-> 2-Deoxy-D-ribose 5-phosphate in the cytosol. Phosphopentomutase 2 (deoxyribose) (EC 5.4.2.7), encoded by WP_068331071.1.
- 2-Deoxy-D-ribose 5-phosphate -> Acetaldehyde + Glyceraldehyde 3-phosphate in the cytosol. Deoxyribose-phosphate aldolase (EC 4.1.2.4), encoded by WP_068331067.1.
- Acetaldehyde + H2O + NAD+ -> Acetate + 2 H+ + NADH in the cytosol. Aldehyde dehydrogenase (acetaldehyde, NAD) (EC 1.2.1.5), encoded by WP_068335466.1.
- Acetaldehyde + H2O + NADP+ -> Acetate + 2 H+ + NADPH in the cytosol. Aldehyde dehydrogenase (acetaldehyde, NADP) (EC 1.2.1.5), encoded by WP_068335466.1.
- H2O + Alpha-D-Ribose 5-phosphate -> Phosphate + D-Ribose in the periplasm. Ribose 5-phosphate phosphatase, encoded by WP_068330852.1.
- H2O + Sucrose -> D-Fructose + D-Glucose in the cytosol. Sucrose hydrolyzing enzyme (EC 3.2.1.48), encoded by WP_068336099.1.
- H2O + Alpha,alpha'-Trehalose 6-phosphate -> D-Glucose 6-phosphate + D-Glucose in the cytosol. Trehalose-6-phosphate hydrolase (EC 3.2.1.93), encoded by WP_068332618.1 or WP_084406664.1.
- H2O + UDP-N-acetyl-D-galactosamine -> N-Acetyl-D-galactosamine 1-phosphate + 2 H+ + UMP in the periplasm. UDP-N-acetyl-D-galactosamine pyrophosphohydrolase (periplasm) (EC 3.6.1.45), encoded by WP_068329934.1.
- H2O + UDP-N-acetyl-D-glucosamine -> N-Acetyl-D-glucosamine 1-phosphate + 2 H+ + UMP in the periplasm. UDP-N-acetyl-D-glucosamine pyrophosphohydrolase (periplasm) (EC 3.6.1.45), encoded by WP_068329934.1.
- H2O + UDPgalactose -> Alpha-D-Galactose 1-phosphate + 2 H+ + UMP in the periplasm. UDPgalactose pyrophosphohydrolase (EC 3.6.1.45), encoded by WP_068329934.1.
- H2O + UDPglucose -> D-Glucose 1-phosphate + 2 H+ + UMP in the periplasm. UDPglucose pyrophosphohydrolase (EC 3.6.1.9), encoded by WP_068329934.1.
- H2O + UDP-D-glucuronate -> D-Glucuronate 1-phosphate + 2 H+ + UMP in the periplasm. UDP-D-glucuronate pyrophosphohydrolase (periplasm), encoded by WP_068329934.1.

Subsystem: Alternate Carbon Metabolism